# Protein modification > glycosylation > N-linked glycosylation > dolichol-phosphate biosynthesis

Organism: Gossypium hirsutum
Source: MapMan bin assignment (PLAZA 5.0)

Protein modification > glycosylation > N-linked glycosylation > dolichol-phosphate biosynthesis > polyprenol reductase (PPRD) (6):
Gohir.D13G096525, Gohir.D10G253300, Gohir.A13G086535, Gohir.A02G169600, Gohir.A10G241100, Gohir.D03G010400

Protein modification > glycosylation > N-linked glycosylation > dolichol-phosphate biosynthesis > dehydro-dolichyl diphosphate synthase (DPS) (4):
- Gohir.A09G090500
- Gohir.A09G164800
- Gohir.D09G160400
- Gohir.D09G090600

Protein modification > glycosylation > N-linked glycosylation > dolichol-phosphate biosynthesis > cis-prenyltransferase (LEW1) (4):
- Gohir.A13G048800
- Gohir.A12G017700
- Gohir.D12G018300
- Gohir.D13G047300

Protein modification > glycosylation > N-linked glycosylation > dolichol-phosphate biosynthesis > dolichol kinase (DOK) (6):
Gohir.1Z049525, Gohir.A03G030900, Gohir.A03G030950, Gohir.A13G232250, Gohir.D03G137500, Gohir.D13G237900

Identifier: 18.1.1.1
Parent bin: Protein modification > glycosylation > N-linked glycosylation
Child terms with annotated genes: Protein modification > glycosylation > N-linked glycosylation > dolichol-phosphate biosynthesis > polyprenol reductase (PPRD) (6); Protein modification > glycosylation > N-linked glycosylation > dolichol-phosphate biosynthesis > dehydro-dolichyl diphosphate synthase (DPS) (4); Protein modification > glycosylation > N-linked glycosylation > dolichol-phosphate biosynthesis > cis-prenyltransferase (LEW1) (4); Protein modification > glycosylation > N-linked glycosylation > dolichol-phosphate biosynthesis > dolichol kinase (DOK) (6)
